Pyrimidine catabolism in Pararhizobium polonicum F5 1
Subsystem of EMBL GEMs Pararhizobium polonicum F5 1, a genome-scale metabolic model of Pararhizobium polonicum F5 1. It holds 3 reactions and 3 genes.
The model file names no subsystems; reactions are grouped by the subsystem or pathway that their identifiers have in BiGG, VMH, KEGG or MetaCyc, so a group may be only a fragment of its pathway.

reaction | equation | compartment | EC | gene rule | PMID
DHPM1: Dihydropyrimidinase (5,6-dihydrouracil) | 5,6-dihydrouracil + H2O => H+ + N-Carbamoyl-beta-alanine | cytosol | 3.5.2.2 | WP_068956196.1 | -
UPPN: B-ureidopropionase | 2 H+ + H2O + N-Carbamoyl-beta-alanine => Beta-Alanine + CO2 + Ammonium | cytosol | 3.5.1.6 | WP_068958135.1 | -
DURAD: Dihydrouracil dehydrogenase (NADP) | 5,6-dihydrouracil + NADP+ <=> H+ + NADPH + Uracil | cytosol | 1.3.1.2 | WP_068958129.1 | -